Thymidylate biosynthesis in Sagittula P11

Genome GCF_002814095.1 (Alphaproteobacteria); 4 of 7 orthologous groups present.

- Dcd, dCTP deaminase (COG0717; EC 3.5.4.13): CDO87_RS20030 (WP_100930417.1, 359 aa)
- Dut, dUTP pyrophosphatase (dUTPase) (COG0756; EC 3.6.1.23): CDO87_RS11810 (WP_100928958.1, 155 aa)
- ThyA, Thymidylate synthase (COG0207; EC 2.1.1.45): CDO87_RS07250 (WP_100928164.1, 263 aa)
- Tmk, Thymidylate kinase (COG0125; EC 2.7.4.9): CDO87_RS17370 (WP_100929949.1, 212 aa)
Not found in this genome: NrdD (COG1328), Dut2 (COG4508), ThyX (COG1351)
